EMBL GEMs Desulfobacterium autotrophicum HRM2: Vitamins and Cofactor Biosynthesis
Organism: Desulfobacterium autotrophicum HRM2
10 reactions and 10 genes.
The model file names no subsystems; reactions are grouped by the subsystem or pathway that their identifiers have in BiGG, VMH, KEGG or MetaCyc, so a group may be only a fragment of its pathway.

1. Futalosine synthase (FUTS)
   Chorismate + H+ + IMP + Phosphoenolpyruvate -> CO2 + 2 Phosphate + Pyruvate + Futalosine  (cytosol)
   Genes: WP_015905150.1

2. Futalosine hydrolase (FUTH), EC 3.2.2.26
   H2O + Futalosine -> Hypoxanthine + De-hypoxanthine futalosine  (cytosol)
   Genes: WP_015904559.1

3. Dehypoxanthinylfutalosine cyclase (DHXFUTC)
   2 S-Adenosyl-L-methionine + 2 Flavodoxin reduced + De-hypoxanthine futalosine -> 2 5'-Deoxyadenosine + 2 Flavodoxin semi oxidized + 2 L-Methionine + Cyclic de-hypoxanthine futalosine  (cytosol)
   Genes: WP_015905152.1 or WP_041273327.1

4. 1,4-dihydroxy-6-naphthoate synthase (DHNAS)
   Cyclic de-hypoxanthine futalosine -> 1,4-Dihydroxy-2-naphthoate + D-Glyceraldehyde  (cytosol)
   Genes: WP_015905146.1

5. Hydroxymethylpyrimidine kinase (CTP) (HMPK2)
   4-Amino-5-hydroxymethyl-2-methylpyrimidine + CTP -> 4-Amino-2-methyl-5-phosphomethylpyrimidine + CDP + H+  (cytosol)
   Genes: WP_012662796.1

6. Hydroxymethylpyrimidine kinase (UTP) (HMPK3)
   4-Amino-5-hydroxymethyl-2-methylpyrimidine + UTP -> 4-Amino-2-methyl-5-phosphomethylpyrimidine + H+ + UDP  (cytosol)
   Genes: WP_012662796.1

7. Hydroxymethylpyrimidine kinase (GTP) (HMPK4)
   4-Amino-5-hydroxymethyl-2-methylpyrimidine + GTP -> 4-Amino-2-methyl-5-phosphomethylpyrimidine + GDP + H+  (cytosol)
   Genes: WP_012662796.1

8. 2C-methyl-D-erythritol 2,4 cyclodiphosphate dehydratase (MECDPDH4)
   2-C-methyl-D-erythritol 2,4-cyclodiphosphate + H+ + Ferredoxin (reduced form 4:2) -> 1-hydroxy-2-methyl-2-(E)-butenyl 4-diphosphate + H2O + Ferredoxin (oxidized form 4:2)  (cytosol)
   Genes: WP_015903128.1

9. 5,10-methylenetetrahydrofolate reductase (FADH2) (MTHFR), EC 1.7.99.5
   Flavin adenine dinucleotide reduced + H+ + 5,10-Methylenetetrahydrofolate -> 5-Methyltetrahydrofolate + Flavin adenine dinucleotide oxidized  (cytosol)
   Genes: WP_012662973.1 or WP_015904924.1

10. Phosphopantothenate-cysteine ligase (PPNCL), EC 6.3.2.5
   D-4'-Phosphopantothenate + CTP + L-Cysteine -> N-((R)-4-Phosphopantothenoyl)-L-cysteine + CDP + H+ + Phosphate  (cytosol)
   Genes: WP_015904616.1